L-proline degradation into L-glutamate in Pseudomassariella vexata

Class: Amino-acid degradation. Proteins placed by automatic annotation (unreviewed entries).

Sub-pathway: L-glutamate from L-proline
Step 2 of 2: L-glutamate gamma-semialdehyde dehydrogenase (EC 1.2.1.88). Genes: BCR38DRAFT_461238 (A0A1Y2DE25)
  L-glutamate 5-semialdehyde + NAD(+) + H2O = L-glutamate + NADH + 2 H(+) [RHEA:30235]
